L-proline biosynthesis in Candidatus Uabimicrobium amorphum

Class: Amino-acid biosynthesis. Proteins placed by automatic annotation (unreviewed entries).

Sub-pathway: L-glutamate 5-semialdehyde from L-glutamate
Step 1 of 2: glutamate 5-kinase (EC 2.7.2.11). Genes: proB (UABAM_04307, A0A5S9F546)
  L-glutamate + ATP = L-glutamyl 5-phosphate + ADP [RHEA:14877]
Step 2 of 2: glutamate-5-semialdehyde dehydrogenase (EC 1.2.1.41). Genes: proA (UABAM_04308, A0A5S9F4U5)
  L-glutamate 5-semialdehyde + phosphate + NADP(+) = L-glutamyl 5-phosphate + NADPH + H(+) [RHEA:19541]

Sub-pathway: L-proline from L-glutamate 5-semialdehyde
Step 1 of 1: pyrroline-5-carboxylate reductase (EC 1.5.1.2). Genes: proC (UABAM_02533, A0A5S9IMD2)
  L-proline + NAD(+) = (S)-1-pyrroline-5-carboxylate + NADH + 2 H(+) [RHEA:14105]
  L-proline + NADP(+) = (S)-1-pyrroline-5-carboxylate + NADPH + 2 H(+) [RHEA:14109]

Not placed at a step:
Other members. Genes: UABAM_06063 (A0A5S9IU73)
